Protein biosynthesis > ribosome biogenesis > large ribosomal subunit (LSU) > LSU proteome
Triticum turgidum, MapMan bin assignment (PLAZA 5.0)

Identifier: 17.1.2.1
Parent bin: Protein biosynthesis > ribosome biogenesis > large ribosomal subunit (LSU)
Child terms with annotated genes: Protein biosynthesis > ribosome biogenesis > large ribosomal subunit (LSU) > LSU proteome > component RPL3 (4); Protein biosynthesis > ribosome biogenesis > large ribosomal subunit (LSU) > LSU proteome > component RPL10a (6); Protein biosynthesis > ribosome biogenesis > large ribosomal subunit (LSU) > LSU proteome > component RPL11 (3); Protein biosynthesis > ribosome biogenesis > large ribosomal subunit (LSU) > LSU proteome > component RPL12 (4); Protein biosynthesis > ribosome biogenesis > large ribosomal subunit (LSU) > LSU proteome > component RPL13 (2); Protein biosynthesis > ribosome biogenesis > large ribosomal subunit (LSU) > LSU proteome > component RPL13a (4); Protein biosynthesis > ribosome biogenesis > large ribosomal subunit (LSU) > LSU proteome > component RPL14 (6); Protein biosynthesis > ribosome biogenesis > large ribosomal subunit (LSU) > LSU proteome > component RPL15 (4); Protein biosynthesis > ribosome biogenesis > large ribosomal subunit (LSU) > LSU proteome > component RPL17 (4); Protein biosynthesis > ribosome biogenesis > large ribosomal subunit (LSU) > LSU proteome > component RPL18 (4); Protein biosynthesis > ribosome biogenesis > large ribosomal subunit (LSU) > LSU proteome > component RPL18a (4); Protein biosynthesis > ribosome biogenesis > large ribosomal subunit (LSU) > LSU proteome > component RPL4 (5); Protein biosynthesis > ribosome biogenesis > large ribosomal subunit (LSU) > LSU proteome > component RPL19 (6); Protein biosynthesis > ribosome biogenesis > large ribosomal subunit (LSU) > LSU proteome > component RPL21 (4); Protein biosynthesis > ribosome biogenesis > large ribosomal subunit (LSU) > LSU proteome > component RPL22 (4); Protein biosynthesis > ribosome biogenesis > large ribosomal subunit (LSU) > LSU proteome > component RPL23 (8); Protein biosynthesis > ribosome biogenesis > large ribosomal subunit (LSU) > LSU proteome > component RPL23a (2); Protein biosynthesis > ribosome biogenesis > large ribosomal subunit (LSU) > LSU proteome > component RPL26 (2); Protein biosynthesis > ribosome biogenesis > large ribosomal subunit (LSU) > LSU proteome > component RPL27 (3); Protein biosynthesis > ribosome biogenesis > large ribosomal subunit (LSU) > LSU proteome > component RPL27a (2); Protein biosynthesis > ribosome biogenesis > large ribosomal subunit (LSU) > LSU proteome > component RPL28 (13); Protein biosynthesis > ribosome biogenesis > large ribosomal subunit (LSU) > LSU proteome > component RPL5 (5); Protein biosynthesis > ribosome biogenesis > large ribosomal subunit (LSU) > LSU proteome > component RPL30 (6); Protein biosynthesis > ribosome biogenesis > large ribosomal subunit (LSU) > LSU proteome > component RPL31 (4); Protein biosynthesis > ribosome biogenesis > large ribosomal subunit (LSU) > LSU proteome > component RPL32 (8); Protein biosynthesis > ribosome biogenesis > large ribosomal subunit (LSU) > LSU proteome > component RPL34 (5); Protein biosynthesis > ribosome biogenesis > large ribosomal subunit (LSU) > LSU proteome > component RPL35 (2); Protein biosynthesis > ribosome biogenesis > large ribosomal subunit (LSU) > LSU proteome > component RPL35a (7); Protein biosynthesis > ribosome biogenesis > large ribosomal subunit (LSU) > LSU proteome > component RPL36 (15); Protein biosynthesis > ribosome biogenesis > large ribosomal subunit (LSU) > LSU proteome > component RPL36a (7); Protein biosynthesis > ribosome biogenesis > large ribosomal subunit (LSU) > LSU proteome > component RPL37 (2); Protein biosynthesis > ribosome biogenesis > large ribosomal subunit (LSU) > LSU proteome > component RPL6 (4); Protein biosynthesis > ribosome biogenesis > large ribosomal subunit (LSU) > LSU proteome > component RPL37a (4); Protein biosynthesis > ribosome biogenesis > large ribosomal subunit (LSU) > LSU proteome > component RPL39 (1); Protein biosynthesis > ribosome biogenesis > large ribosomal subunit (LSU) > LSU proteome > component RPL40 (20); Protein biosynthesis > ribosome biogenesis > large ribosomal subunit (LSU) > LSU proteome > component RPP0 (2); Protein biosynthesis > ribosome biogenesis > large ribosomal subunit (LSU) > LSU proteome > component RPP2 (3); Protein biosynthesis > ribosome biogenesis > large ribosomal subunit (LSU) > LSU proteome > component RPP3 (2); Protein biosynthesis > ribosome biogenesis > large ribosomal subunit (LSU) > LSU proteome > component RPL7 (6); Protein biosynthesis > ribosome biogenesis > large ribosomal subunit (LSU) > LSU proteome > component RPL7a (4); Protein biosynthesis > ribosome biogenesis > large ribosomal subunit (LSU) > LSU proteome > component RPL8 (6); Protein biosynthesis > ribosome biogenesis > large ribosomal subunit (LSU) > LSU proteome > component RPL9 (4); Protein biosynthesis > ribosome biogenesis > large ribosomal subunit (LSU) > LSU proteome > component RPL10 (5)

Protein biosynthesis > ribosome biogenesis > large ribosomal subunit (LSU) > LSU proteome > component RPL3 (4):
TRITD4Av1G160630, TRITD4Bv1G043630, TRITD5Av1G077310, TRITD5Bv1G069610

Protein biosynthesis > ribosome biogenesis > large ribosomal subunit (LSU) > LSU proteome > component RPL10a (6):
TRITD3Av1G220440, TRITD3Bv1G209650, TRITD4Av1G203520, TRITD4Bv1G001960, TRITD7Av1G118270, TRITD7Bv1G088070

Protein biosynthesis > ribosome biogenesis > large ribosomal subunit (LSU) > LSU proteome > component RPL11 (3):
TRITD3Av1G051820, TRITD1Av1G059740, TRITD3Bv1G056510

Protein biosynthesis > ribosome biogenesis > large ribosomal subunit (LSU) > LSU proteome > component RPL12 (4):
TRITD2Av1G254880, TRITD2Bv1G216180, TRITD6Av1G170450, TRITD6Bv1G156740

Protein biosynthesis > ribosome biogenesis > large ribosomal subunit (LSU) > LSU proteome > component RPL13 (2):
TRITD7Av1G147270 TRITD7Bv1G106320

Protein biosynthesis > ribosome biogenesis > large ribosomal subunit (LSU) > LSU proteome > component RPL13a (4):
TRITD2Bv1G129050, TRITD2Av1G147150, TRITD5Av1G205050, TRITD3Bv1G210300

Protein biosynthesis > ribosome biogenesis > large ribosomal subunit (LSU) > LSU proteome > component RPL14 (6):
TRITD2Bv1G188900, TRITD7Av1G226920, TRITD1Bv1G032960, TRITD2Av1G051420, TRITD6Av1G143400, TRITD2Av1G226820

Protein biosynthesis > ribosome biogenesis > large ribosomal subunit (LSU) > LSU proteome > component RPL15 (4):
TRITD2Bv1G116580, TRITD5Av1G116530, TRITD5Bv1G096510, TRITD2Av1G103360

Protein biosynthesis > ribosome biogenesis > large ribosomal subunit (LSU) > LSU proteome > component RPL17 (4):
TRITD5Bv1G104370, TRITD5Av1G126130, TRITD7Av1G102630, TRITD7Bv1G076090

Protein biosynthesis > ribosome biogenesis > large ribosomal subunit (LSU) > LSU proteome > component RPL18 (4):
TRITD2Bv1G038830 TRITD1Av1G039450 TRITD4Bv1G103640 TRITD2Av1G029490

Protein biosynthesis > ribosome biogenesis > large ribosomal subunit (LSU) > LSU proteome > component RPL18a (4):
TRITD1Bv1G213890 TRITD3Bv1G141600 TRITD1Av1G210460 TRITD3Av1G166220

Protein biosynthesis > ribosome biogenesis > large ribosomal subunit (LSU) > LSU proteome > component RPL4 (5):
TRITD1Av1G202710, TRITD1Bv1G152820, TRITD2Av1G138790, TRITD5Av1G219140, TRITD5Bv1G216800

Protein biosynthesis > ribosome biogenesis > large ribosomal subunit (LSU) > LSU proteome > component RPL19 (6):
TRITD2Av1G023850, TRITD2Av1G029320, TRITD2Bv1G030400, TRITD2Bv1G038400, TRITD4Av1G073810, TRITD5Bv1G153960

Protein biosynthesis > ribosome biogenesis > large ribosomal subunit (LSU) > LSU proteome > component RPL21 (4):
TRITD1Av1G090460, TRITD4Bv1G193600, TRITD5Av1G244870, TRITD1Bv1G093520

Protein biosynthesis > ribosome biogenesis > large ribosomal subunit (LSU) > LSU proteome > component RPL22 (4):
TRITD7Av1G184960, TRITD7Bv1G135500, TRITD2Bv1G039280, TRITD2Av1G029810

Protein biosynthesis > ribosome biogenesis > large ribosomal subunit (LSU) > LSU proteome > component RPL23 (8):
TRITD1Av1G091450, TRITD6Av1G218580, TRITD6Bv1G217390, TRITD6Bv1G217370, TRITD5Av1G243370, TRITD6Bv1G142260, TRITD4Bv1G191640, TRITD1Bv1G094530

Protein biosynthesis > ribosome biogenesis > large ribosomal subunit (LSU) > LSU proteome > component RPL23a (2):
TRITD2Bv1G178640, TRITD2Av1G213170

Protein biosynthesis > ribosome biogenesis > large ribosomal subunit (LSU) > LSU proteome > component RPL26 (2):
TRITD3Av1G049330, TRITD3Bv1G058690

Protein biosynthesis > ribosome biogenesis > large ribosomal subunit (LSU) > LSU proteome > component RPL27 (3):
TRITD7Av1G176440, TRITD7Bv1G138270, TRITD7Bv1G222180

Protein biosynthesis > ribosome biogenesis > large ribosomal subunit (LSU) > LSU proteome > component RPL27a (2):
TRITD2Av1G055900, TRITD2Bv1G066910

Protein biosynthesis > ribosome biogenesis > large ribosomal subunit (LSU) > LSU proteome > component RPL28 (13):
TRITD7Bv1G215850, TRITD3Bv1G148070, TRITD3Av1G217570, TRITD1Bv1G194970, TRITD6Bv1G003670, TRITD2Bv1G034400, TRITD1Av1G205390, TRITD3Bv1G250850, TRITD5Bv1G203620, TRITD7Bv1G177610, TRITD6Av1G139820, TRITD3Av1G169400, TRITD5Av1G060000

Protein biosynthesis > ribosome biogenesis > large ribosomal subunit (LSU) > LSU proteome > component RPL5 (5):
TRITD2Av1G180210, TRITD2Av1G180260, TRITD2Bv1G148600, TRITD5Av1G198250, TRITD5Bv1G191510

Protein biosynthesis > ribosome biogenesis > large ribosomal subunit (LSU) > LSU proteome > component RPL30 (6):
TRITD7Bv1G207880, TRITD3Av1G093400, TRITD1Bv1G173170, TRITD7Av1G257640, TRITD3Bv1G094260, TRITD1Av1G184750

Protein biosynthesis > ribosome biogenesis > large ribosomal subunit (LSU) > LSU proteome > component RPL31 (4):
TRITD6Bv1G165420, TRITD7Bv1G069300, TRITD6Av1G176950, TRITD7Av1G090800

Protein biosynthesis > ribosome biogenesis > large ribosomal subunit (LSU) > LSU proteome > component RPL32 (8):
TRITD7Av1G099800, TRITD7Av1G099470, TRITD7Bv1G072820, TRITD5Av1G164870, TRITD7Bv1G073200, TRITD5Av1G164820, TRITD5Bv1G155750, TRITD5Bv1G155770

Protein biosynthesis > ribosome biogenesis > large ribosomal subunit (LSU) > LSU proteome > component RPL34 (5):
TRITD2Bv1G162440, TRITD2Av1G199020, TRITD5Av1G145420, TRITD5Bv1G134840, TRITD7Av1G153080

Protein biosynthesis > ribosome biogenesis > large ribosomal subunit (LSU) > LSU proteome > component RPL35 (2):
TRITD2Bv1G137850, TRITD2Av1G164780

Protein biosynthesis > ribosome biogenesis > large ribosomal subunit (LSU) > LSU proteome > component RPL35a (7):
TRITD6Bv1G201590, TRITD3Bv1G207760, TRITD3Av1G025390, TRITD7Bv1G022740, TRITD3Av1G017410, TRITD1Bv1G207530, TRITD7Av1G049100

Protein biosynthesis > ribosome biogenesis > large ribosomal subunit (LSU) > LSU proteome > component RPL36 (15):
TRITD1Av1G130740, TRITD1Av1G225470, TRITD1Bv1G051580, TRITD1Bv1G136820, TRITD1Bv1G162440, TRITD2Bv1G117510, TRITD3Av1G192420, TRITD3Av1G223720, TRITD3Bv1G202860, TRITD4Bv1G141270, TRITD5Av1G016720, TRITD5Bv1G016030, TRITD5Bv1G100860, TRITD6Bv1G022470, TRITD7Av1G010560

Protein biosynthesis > ribosome biogenesis > large ribosomal subunit (LSU) > LSU proteome > component RPL36a (7):
TRITD2Bv1G091870, TRITD5Av1G213300, TRITD5Bv1G171710, TRITD5Bv1G209020, TRITD7Av1G242530, TRITD7Av1G242550, TRITD7Bv1G191400

Protein biosynthesis > ribosome biogenesis > large ribosomal subunit (LSU) > LSU proteome > component RPL37 (2):
TRITD6Av1G005670, TRITD6Bv1G008020

Protein biosynthesis > ribosome biogenesis > large ribosomal subunit (LSU) > LSU proteome > component RPL6 (4):
TRITD6Bv1G111610 TRITD6Av1G123880 TRITD6Av1G109170 TRITD6Bv1G116440

Protein biosynthesis > ribosome biogenesis > large ribosomal subunit (LSU) > LSU proteome > component RPL37a (4):
TRITD1Bv1G208370, TRITD3Bv1G159650, TRITD1Av1G215230, TRITD3Av1G178480

Protein biosynthesis > ribosome biogenesis > large ribosomal subunit (LSU) > LSU proteome > component RPL39 (1):
TRITD6Av1G212110

Protein biosynthesis > ribosome biogenesis > large ribosomal subunit (LSU) > LSU proteome > component RPL40 (20):
TRITD1Bv1G137140, TRITD2Av1G258900, TRITD2Av1G258990, TRITD2Av1G259020, TRITD2Av1G294480, TRITD2Bv1G221470, TRITD2Bv1G221600, TRITD4Av1G028630, TRITD4Av1G037950, TRITD4Av1G038090, TRITD4Av1G203660, TRITD4Bv1G132410, TRITD4Bv1G132450, TRITD4Bv1G140910, TRITD5Av1G136360, TRITD5Av1G158850, TRITD5Bv1G148120, TRITD6Av1G053350, TRITD7Av1G255110, TRITD7Bv1G205210

Protein biosynthesis > ribosome biogenesis > large ribosomal subunit (LSU) > LSU proteome > component RPP0 (2):
TRITD7Av1G160830, TRITD7Bv1G119040

Protein biosynthesis > ribosome biogenesis > large ribosomal subunit (LSU) > LSU proteome > component RPP2 (3):
TRITD2Av1G178750, TRITD1Bv1G157830, TRITD1Av1G172660

Protein biosynthesis > ribosome biogenesis > large ribosomal subunit (LSU) > LSU proteome > component RPP3 (2):
TRITD7Av1G226340, TRITD7Bv1G172210

Protein biosynthesis > ribosome biogenesis > large ribosomal subunit (LSU) > LSU proteome > component RPL7 (6):
TRITD5Av1G223790, TRITD7Av1G108300, TRITD7Bv1G082920, TRITD2Av1G250930, TRITD5Bv1G223250, TRITD2Bv1G212840

Protein biosynthesis > ribosome biogenesis > large ribosomal subunit (LSU) > LSU proteome > component RPL7a (4):
TRITD5Bv1G160610, TRITD7Av1G104130, TRITD5Av1G168440, TRITD7Bv1G078020

Protein biosynthesis > ribosome biogenesis > large ribosomal subunit (LSU) > LSU proteome > component RPL8 (6):
TRITD4Av1G002150 TRITD4Av1G156100 TRITD4Bv1G056160 TRITD4Bv1G172960 TRITD5Av1G043790 TRITD5Bv1G040930

Protein biosynthesis > ribosome biogenesis > large ribosomal subunit (LSU) > LSU proteome > component RPL9 (4):
TRITD3Bv1G002010 TRITD3Av1G003100 TRITD7Av1G003370 TRITD3Bv1G001800

Protein biosynthesis > ribosome biogenesis > large ribosomal subunit (LSU) > LSU proteome > component RPL10 (5):
TRITD1Av1G048640, TRITD1Bv1G057790, TRITD4Av1G158750, TRITD4Bv1G041680, TRITD4Bv1G107070
